CDP-diacylglycerol biosynthesis in Burkholderia paludis

Class: Phospholipid metabolism. Proteins placed by automatic annotation (unreviewed entries).

Sub-pathway: CDP-diacylglycerol from sn-glycerol 3-phosphate
Step 3 of 3: phosphatidate cytidylyltransferase (EC 2.7.7.41). Genes: BPA30113_07192 (A0A6J5EUV2)
  a 1,2-diacyl-sn-glycero-3-phosphate + CTP + H(+) = a CDP-1,2-diacyl-sn-glycerol + diphosphate [RHEA:16229]
